# Carbon fixation in photosynthetic organisms - Hujiaoplasma nucleasis
KEGG pathway tbk00710
Organism: Hujiaoplasma nucleasis (Prokaryotes > Bacteria > Mycoplasmatota > Hujiaoplasma)
Genes are placed on KEGG's reference pathway by orthology. The organism may not use every step.
Class: Metabolism > Energy metabolism

[Reductive pentose phosphate cycle (Calvin cycle) (module M00165, partly present)]
(1) CO2 + D-Ribulose 1,5-bisphosphate => 3-Phospho-D-glycerate. Reaction R00024. No gene is listed for this step.
(2) 3-Phospho-D-glycerate => 3-Phospho-D-glyceroyl phosphate. ATP + 3-Phospho-D-glycerate <=> ADP + 3-Phospho-D-glyceroyl phosphate (R01512, EC 2.7.2.3). Catalysed by phosphoglycerate kinase: HF295_03995.
(3) 3-Phospho-D-glyceroyl phosphate => D-Glyceraldehyde 3-phosphate. D-Glyceraldehyde 3-phosphate + Orthophosphate + NAD+ <=> 3-Phospho-D-glyceroyl phosphate + NADH + H+ (R01061, EC 1.2.1.12). Catalysed by glyceraldehyde 3-phosphate dehydrogenase (phosphorylating): gap (HF295_00665).
(4) D-Glyceraldehyde 3-phosphate <=> Glycerone phosphate (R01015, EC 5.3.1.1). Catalysed by triosephosphate isomerase (TIM): HF295_03990.
(5) D-Glyceraldehyde 3-phosphate + Glycerone phosphate => D-Fructose 1,6-bisphosphate. D-Fructose 1,6-bisphosphate <=> Glycerone phosphate + D-Glyceraldehyde 3-phosphate (R01068, EC 4.1.2.13). Catalysed by fructose-bisphosphate aldolase, class II: fba (HF295_05920).
(6) D-Fructose 1,6-bisphosphate => D-Fructose 6-phosphate. D-Fructose 1,6-bisphosphate + H2O <=> D-Fructose 6-phosphate + Orthophosphate (R00762, EC 3.1.3.11). Catalysed by fructose-1,6-bisphosphatase III: HF295_03295.
(7) D-Fructose 6-phosphate + D-Glyceraldehyde 3-phosphate <=> D-Erythrose 4-phosphate + D-Xylulose 5-phosphate (R01067, EC 2.2.1.1). Catalysed by transketolase: tkt (HF295_05200).
(8) D-Erythrose 4-phosphate + Glycerone phosphate => Sedoheptulose 1,7-bisphosphate. Sedoheptulose 1,7-bisphosphate <=> Glycerone phosphate + D-Erythrose 4-phosphate (R01829, EC 4.1.2.13). Catalysed by fructose-bisphosphate aldolase, class II: fba.
(9) From the product of step 7: D-Erythrose 4-phosphate + D-Fructose 6-phosphate => Sedoheptulose 7-phosphate + D-Glyceraldehyde 3-phosphate. Sedoheptulose 7-phosphate + D-Glyceraldehyde 3-phosphate <=> D-Erythrose 4-phosphate + D-Fructose 6-phosphate (R08575, EC 2.2.1.2). Catalysed by transaldolase: fsa (HF295_08670).
(10) From the product of step 8: Sedoheptulose 1,7-bisphosphate => Sedoheptulose 7-phosphate. Reaction R01845. No gene is listed for this step.
(11) Sedoheptulose 7-phosphate + D-Glyceraldehyde 3-phosphate <=> D-Ribose 5-phosphate + D-Xylulose 5-phosphate (R01641, EC 2.2.1.1). Catalysed by transketolase: tkt.
(12) D-Ribose 5-phosphate <=> D-Ribulose 5-phosphate (R01056, EC 5.3.1.6). Catalysed by ribose 5-phosphate isomerase B: rpiB (HF295_03425), rpiB (HF295_07110).
(13) From the product of step 11: D-Xylulose 5-phosphate => D-Ribulose 5-phosphate. D-Ribulose 5-phosphate <=> D-Xylulose 5-phosphate (R01529, EC 5.1.3.1). Catalysed by ribulose-phosphate 3-epimerase: rpe (HF295_00250).
(14) D-Ribulose 5-phosphate => D-Ribulose 1,5-bisphosphate. Reaction R01523. No gene is listed for this step.

[Further reactions]
  Pyruvate => Phosphoenolpyruvate. ATP + Pyruvate + Orthophosphate <=> AMP + Phosphoenolpyruvate + Diphosphate (R00206, EC 2.7.9.1). Catalysed by pyruvate, orthophosphate dikinase: HF295_01980.
